ABC transporters - Rubrivivax gelatinosus
KEGG pathway rge02010
Organism: Rubrivivax gelatinosus (Prokaryotes > Bacteria > Betaproteobacteria > Rubrivivax)
The steps and any description are KEGG's general ones. This genome's genes are matched to them by orthology.
Class: Environmental Information Processing > Membrane transport

## Interactions and regulation (reference wiring, genes placed by orthology)
  Key: -> activation, -| inhibition, => induced expression, =| repressed expression, --- binding, -+- dissociation, ..> indirect effect, -/- lost interaction, ... state change.
  Sulfate/Thiosulfate is linked to the complex of cysA + cysW + cysT (relation type not given)
  Orthophosphate is linked to the complex of pstB + pstA + pstC + pstS (relation type not given)
  Orthophosphoric monoester is linked to the complex of RGE_03940 [phnC] + RGE_03950 [phnE]/RGE_03960 [phnE] + RGE_03930 [phnD] (relation type not given)
  Lipopolysaccharide is linked to the complex of rfbB + rfbA (relation type not given)
  Taurine is linked to the complex of tauB + tauC + tauA (relation type not given)
  Alkanesulfonate is linked to the complex of ssuB/RGE_01180 [ssuB] + ssuC/RGE_01170 [ssuC] + ssuA/RGE_01190 [ssuA] (relation type not given)
  L-Glutamate/L-Aspartate is linked to the complex of gltL + gltJ + gltK + gltI/RGE_00370 [gltI] (relation type not given)
  Sodium cation is linked to the complex of natA + natB (relation type not given)
  Fe3+ is linked to the complex of fbpC/RGE_31480 [afuC] + fbpB/RGE_31470 [afuB] + fbpA/RGE_31490 [afuA] (relation type not given)
  Molybdate is linked to the complex of modC + modB + modA (relation type not given)
  Lipoprotein is linked to the complex of lolD + lolC (relation type not given)
  Putrescine is linked to the complex of potI + potG + potF/RGE_00320 [potF] + potH (relation type not given)
  Lipopolysaccharide is linked to the complex of RGE_46040 [lptB] + RGE_29160 [lptG] + RGE_29150 [lptF] (relation type not given)
  Heme is linked to the complex of ccmA + ccmB + ccmC (relation type not given)
  Maltose/Maltodextrin is linked to the complex of malK/RGE_37900 [malK]/RGE_15890 [msmX] + malG + malF + malE (relation type not given)
  Galactose oligosaccharide/Cyclomaltodextrin/Maltodextrin is linked to malK/RGE_37900 [malK]/RGE_15890 [msmX] (relation type not given)
  L-Valine/L-Leucine/L-Isoleucine is linked to the complex of livF/RGE_03010 [livF]/RGE_07700 [livF] + livG/RGE_03020 [livG] + livM group (livM, RGE_02980 [livM], RGE_07720 [livM], RGE_24330 [livM]) + livH group (livH, RGE_02990 [livH], RGE_07730 [livH], RGE_24320 [livH]) + livK group (livK, RGE_03000 [livK], RGE_07710 [livK], RGE_15500 [livK], RGE_28940 [livK]) (relation type not given)
  Melibiose/Raffinose/Isomaltotriose is linked to RGE_15890 [msmX] (relation type not given)
  Mannitol/D-Sorbitol is linked to the complex of malK/RGE_37900 [malK]/RGE_15890 [msmX] + RGE_22770 [smoE] (relation type not given)
  D-Methionine is linked to the complex of metN/RGE_20890 [metN] + metI/RGE_20900 [metI] + metQ/RGE_20910 [metQ]/RGE_29260 [metQ] (relation type not given)
  Urea is linked to the complex of urtE + urtD + urtC + urtB + urtA (relation type not given)
  Sucrose/Maltose/alpha,alpha-Trehalose is linked to RGE_15890 [msmX] (relation type not given)
  Dipeptide/Heme/5-Aminolevulinate is linked to the complex of dppF + dppD + dppC + dppB + dppA (relation type not given)
  alpha,alpha-Trehalose/Maltose is linked to the complex of malK/RGE_37900 [malK] + RGE_37890 [thuG] + RGE_37880 [thuF] + RGE_37870 [thuE] (relation type not given)
  Cellobiose is linked to RGE_15890 [msmX] (relation type not given)
  alpha-1,5-L-Arabinobiose/alpha-1,5-L-Arabinotriose/alpha-1,5-L-Arabinotetraose is linked to RGE_15890 [msmX] (relation type not given)
  Chitobiose is linked to RGE_15890 [msmX] (relation type not given)
  Phospholipid is linked to the complex of RGE_08300 [mlaF]/RGE_28490 [mlaF] + RGE_08310 [mlaE]/RGE_28480 [mlaE] + RGE_08340 [mlaC] + RGE_08320 [mlaD]/RGE_28500 [mlaD] + RGE_08350 [mlaB] (relation type not given)
  D-Glucose/D-Mannose is linked to the complex of RGE_15890 [msmX] + RGE_15900 [gtsC] + RGE_15910 [gtsB] + RGE_15920 [gtsA] (relation type not given)
  Adenosine/Inosine/Uridine is linked to the complex of RGE_40020 [bmpA] group (RGE_40020 [bmpA], RGE_45490 [bmpA], RGE_45530 [bmpA], RGE_45830 [bmpA]) + RGE_40010 [nupC]/RGE_45560 [nupC]/RGE_45780 [nupC] + RGE_39990 [nupA]/RGE_45540 [nupA]/RGE_45800 [nupA] + RGE_40000 [nupB]/RGE_45550 [nupB]/RGE_45790 [nupB] (relation type not given)
  AI-2/D-Ribose/D-Xylose is linked to the complex of rbsA + rbsC + rbsB/RGE_42930 [rbsB] (relation type not given)
  sn-Glycerol 3-phosphate is linked to the complex of ugpC + ugpE + ugpA + ugpB (relation type not given)

## Genes
  cysP (RGE_46230): sulfate ABC transporter, periplasmic sulfate-binding protein CysP [K23163]
  cysT (RGE_46220): sulfate ABC transporter, inner membrane subunit CysT [K02046]
  cysW (RGE_46210): sulfate ABC transporter, inner membrane subunit CysW [K02047]
  cysA (RGE_46200): sulfate ABC transporter, ATPase subunit CysA [K02045; EC 7.3.2.3]
  tauA (RGE_25320): taurine ABC transporter substrate binding protein TauA [K15551]
  tauC (RGE_25340): taurine ABC transporter permease TauC [K15552]
  tauB (RGE_25330): taurine ABC transporter ATP binding protein TauB [K10831; EC 7.6.2.7]
  RGE_01190: putative ABC transporter substrate binding protein [K15553]
  ssuA (RGE_25360): putative aliphatic sulfonate-binding protein [K15553]
  ssuA (RGE_25390): putative aliphatic sulfonate-binding protein [K15553]
  RGE_01170: putative ABC transporter permease protein [K15554]
  ssuC (RGE_25410): aliphatic sulfonate ABC transporter, permease protein SsuC [K15554]
  RGE_01180: ABC transporter ATP-binding protein [K15555; EC 7.6.2.14]
  ssuB (RGE_25420): aliphatic sulfonate import ATP-binding protein SsuB [K15555; EC 7.6.2.14]
  modA (RGE_06250): molybdenum ABC transporter, periplasmic molybdate-binding protein ModA [K02020]
  modB (RGE_06240): molybdenum ABC transporter, permease protein ModB [K02018]
  modC (RGE_06230): molybdenum ABC transporter,ATPase subunit ModC [K02017; EC 7.3.2.5]
  fbpA (RGE_27010): putative iron-uptake ABC transporter, periplasmic iron-binding protein [K02012]
  RGE_31490: ABC transporter substrate-binding protein [K02012]
  RGE_31470: ABC transporter permease protein [K02011]
  fbpB (RGE_37600): putative ABC transporter permease FbpB [K02011]
  RGE_31480: ABC transporter ATP-binding protein [K02010; EC 7.2.2.7]
  fbpC (RGE_37610): putative ABC transporter ATP-binding protein FbpC [K02010; EC 7.2.2.7]
  RGE_00320: putative ABC transporter substrate binding protein [K11073]
  potF (RGE_26270): putrescine ABC transporter substrate-binding protein PotF [K11073]
  potI (RGE_26300): putrescine ABC transporter permease PotI [K11074]
  potH (RGE_26290): putrescine ABC transporter permease PotH [K11075]
  potG (RGE_26280): putrescine ABC transporter ATP-binding protein PotG [K11076; EC 7.6.2.16]
  malE (RGE_02630): maltose ABC transporter, maltose-binding periplasmic protein MalE [K10108]
  malF (RGE_02620): maltose ABC transporter, permease protein MalF [K10109]
  malG (RGE_02610): maltose ABC transporter, permease protein MalG [K10110]
  malK (RGE_02640): maltose ABC transporter, ATPase subunit MalK [K10111; EC 7.5.2.-]
  RGE_37900: sugar ABC transporter ATP binding protein [K10111; EC 7.5.2.-]
  RGE_15890: ABC transporter ATP-binding protein [K10112; EC 7.5.2.-]
  RGE_22770: putative ABC transporter substrate binding protein [K10227]
  RGE_37870: sugar ABC transporter substrate binding protein [K10236]
  RGE_37880: sugar ABC transporter permease [K10237]
  RGE_37890: sugar ABC transporter permease [K10238]
  RGE_08340: toluene tolerance family protein [K07323]
  RGE_08320: putative signal peptide protein, toluene tolerance Ttg2C-like [K02067]
  RGE_28500: hypothetical protein [K02067]
  RGE_08310: hypothetical protein [K02066]
  RGE_28480: putative ABC transporter permease [K02066]
  RGE_08350: hypothetical protein [K07122]
  RGE_08300: ABC transporter ATP-binding protein [K02065]
  RGE_28490: ABC transporter ATP-binding protein [K02065]
  RGE_40020: putative lipoprotein [K07335]
  RGE_45490: basic membrane lipoprotein [K07335]
  RGE_45530: ABC transporter substrate-binding protein [K07335]
  RGE_45830: basic membrane lipoprotein [K07335]
  RGE_40000: putative ABC transporter permease [K23535]
  RGE_45550: putative ABC transporter permease [K23535]
  RGE_45790: putative ABC transporter permease [K23535]
  RGE_40010: putative ABC transporter permease [K23536]
  RGE_45560: putative ABC transporter permease [K23536]
  RGE_45780: putative ABC transporter permease [K23536]
  RGE_39990: putative ABC transporter ATP-binding protein [K23537]
  RGE_45540: putative ABC transporter ATP-binding protein [K23537]
  RGE_45800: putative ABC transporter ATP-binding protein [K23537]
  RGE_15920: putative ABC transporter substrate binding protein [K17315]
  RGE_15910: putative ABC transporter permease protein [K17316]
  RGE_15900: putative ABC transporter permease protein [K17317]
  rbsB (RGE_17720): ribose ABC transporter substrate binding protein RbsB [K10439]
  RGE_42930: sugar-binding protein, putative [K10439]
  rbsC (RGE_17700): ribose ABC transporter permease protein RbsC [K10440]
  rbsA (RGE_17710): ribose ABC transporter ATP binding protein RbsA [K10441; EC 7.5.2.7]
  rbsD (RGE_17670): high affinity ribose transport protein RbsD [K06726; EC 5.4.99.62]
  ugpB (RGE_10630): sn-glycerol-3-phosphate ABC transporter substrate binding protein UgpB [K05813]
  ugpA (RGE_10620): sn-glycerol-3-phosphate ABC transporter permease protein UgpA [K05814]
  ugpE (RGE_10610): sn-glycerol-3-phosphate ABC transporter permease protein UgpE [K05815]
  ugpC (RGE_10600): sn-glycerol-3-phosphate ABC transporter ATP binding protein UgpC [K05816; EC 7.6.2.10]
  pstS (RGE_33190): phosphate ABC transporter substrate binding protein PstS [K02040]
  pstC (RGE_33180): phosphate ABC transporter permease PstC [K02037]
  pstA (RGE_33170): phosphate ABC transporter permease PstA [K02038]
  pstB (RGE_33160): phosphate ABC transporter ATP binding protein, PstB [K02036; EC 7.3.2.1]
  RGE_03930: ABC transporter substrate-binding protein [K02044]
  RGE_03950: ABC transporter permease protein [K02042]
  RGE_03960: ABC transporter permease protein [K02042]
  RGE_03940: ABC transporter ATP-binding protein [K02041; EC 7.3.2.2]
  RGE_00370: bacterial extracellular solute-binding protein, family 3 [K10001]
  gltI (RGE_09310): glutamate/aspartate transport system substrate-binding protein GltI [K10001]
  gltK (RGE_09330): glutamate/aspartate transport system permease protein GltK [K10002]
  gltJ (RGE_09320): glutamate/aspartate transport system permease protein GltJ [K10003]
  gltL (RGE_09340): glutamate/aspartate ABC type transport system ATP-binding protein GltL [K10004; EC 7.4.2.1]
  RGE_03000: putative substrate-binding periplasmic (pbp) ABC transporter protein [K01999]
  RGE_07710: hypothetical protein [K01999]
  RGE_15500: hypothetical protein [K01999]
  RGE_28940: putative high-affinity branched-chain amino acid ABC transporter substrate binding protein [K01999]
  livK (RGE_29120): putative high-affinity branched-chain amino acid ABC transporter substrate binding protein LivK [K01999]
  RGE_02990: putative ABC transporter permease protein [K01997]
  RGE_07730: putative ABC transporter permease protein [K01997]
  RGE_24320: putative ABC transporter permease [K01997]
  livH (RGE_34090): putative high-affinity branched-chain amino acid ABC transporter permease LivH [K01997]
  RGE_02980: putative ABC transporter permease protein [K01998]
  RGE_07720: putative branched-chain amino acid transport system permease [K01998]
  RGE_24330: putative ABC transporter permease [K01998]
  livM (RGE_34080): putative high-affinity branched-chain amino acid ABC transporter permease LivM [K01998]
  RGE_03020: ABC transporter ATP-binding protein [K01995]
  livG (RGE_07740): ABC transporter ATP-binding protein LivG [K01995]
  livG (RGE_24340): ABC transporter ATP-binding protein LivG [K01995]
  livG (RGE_34070): putative high-affinity branched-chain amino acid ABC transporter ATP binding protein LivG [K01995]
  RGE_03010: putative ABC transporter ATP-binding protein [K01996]
  RGE_07700: putative ABC transporter ATP-binding protein [K01996]
  livF (RGE_24350): ABC transporter ATP-binding protein LivF [K01996]
  livF (RGE_34060): putative high-affinity branched-chain amino acid ABC transporter ATP binding protein LivF [K01996]
  RGE_20910: putative outer membrane lipoprotein [K02073]
  RGE_29260: putative ABC transporter substrate binding protein [K02073]
  metQ (RGE_30860): D-methionine ABC transporter substrate binding protein MetQ [K02073]
  RGE_20900: ABC transporter permease protein [K02072]
  metI (RGE_30880): D-methionine ABC transporter permease MetI [K02072]
  RGE_20890: putative ABC transporter ATP-binding protein [K02071]
  metN (RGE_30870): D-methionine ABC transporter ATP binding protein MetN [K02071]
  urtA (RGE_39470): ABC transporter substrate-binding protein UrtA [K11959]
  urtB (RGE_39480): putative ABC transporter permease UrtB [K11960]
  urtC (RGE_39490): ABC transporter permease UrtC [K11961]
  urtD (RGE_39500): ABC transporter ATP-binding protein UrtD [K11962]
  urtE (RGE_39510): ABC transporter ATP-binding protein UrtE [K11963]
  dppA (RGE_11000): dipeptide ABC transporter substrate binding protein DppA [K12368]
  dppB (RGE_11010): dipeptide ABC transporter permease protein DppB [K12369]
  dppC (RGE_11020): dipeptide ABC transporter permease protein DppC [K12370]
  dppD (RGE_11030): dipeptide ABC transporter ATP binding protein DppD [K12371]
  dppF (RGE_11040): dipeptide ABC transporter ATP binding protein DppF [K12372]
  rfbA (RGE_04350): O-antigen export system permease protein RfbA [K09690]
  rfbB (RGE_04340): O-antigen export system ATP-binding protein RfbB [K09691; EC 7.5.2.14]
  natB (RGE_00510): sodium ABC transporter permease protein NatB [K09696]
  natA (RGE_00500): sodium ABC transporter ATP-binding protein NatA [K09697; EC 7.2.2.4]
  lolC (RGE_21570): lipoprotein ABC transporter permease LolC [K09808]
  lolD (RGE_21560): lipoprotein ABC transporter ATP binding protein LolD [K09810; EC 7.6.2.-]
  ccmD (RGE_22090): cytochrome c-type biogenesis protein CcmD [K02196]
  ccmC (RGE_22080): cytochrome c-type biogenesis protein CcmC [K02195]
  ccmB (RGE_22070): cytochrome c-type biogenesis protein CcmB [K02194]
  ccmA (RGE_22040): cytochrome c-type biogenesis protein CcmA [K02193; EC 7.6.2.5]
  RGE_29150: putative ABC transporter permease [K07091]
  RGE_29160: putative ABC transporter permease [K11720]
  RGE_46040: putative ABC transporter ATP-binding protein [K06861; EC 7.5.2.5]
  nosY (RGE_19170): copper ABC transporter, permease protein, NosY [K19341]
  nosF (RGE_19180): copper ABC transporter, ATP-binding protein NosF [K19340]
  ybtP (RGE_05940): iron ABC transporter permease/ATP-binding protein YbtP [K14698; EC 7.-.-.-]
  ybtQ (RGE_05950): iron ABC transporter permease/ATP-binding protein YbtQ [K14699; EC 7.-.-.-]
  msbA (RGE_13830): lipid A ABC transporter permease/ATP-binding protein MsbA [K11085; EC 7.5.2.6]
  RGE_09290: ABC transporter permease/ATP-binding protein [K24821]
  RGE_38880: ABC transporter permease/ATP-binding protein [K18893]
  macB (RGE_27850): macrolide ABC transporter permease/ATP-binding protein MacB [K05685; EC 7.6.2.-]
